Organism: Phycicoccus duodecadis. Proteins placed by automatic annotation (unreviewed entries).

Member: aconitate hydratase (EC 4.2.1.3). Genes: ATL31_0340 (A0A2N3YFC1)
  citrate = D-threo-isocitrate [RHEA:10336]
Member: 3-isopropylmalate dehydratase (EC 4.2.1.33). Genes: leuC (ATL31_0714, A0A2N3YGD7)
  (2R,3S)-3-isopropylmalate = (2S)-2-isopropylmalate [RHEA:32287]

Pathway: propanoate degradation (organic acid metabolism) in Phycicoccus duodecadis.
